Anaplerotic Reactions in Pseudonocardia acaciae DSM 45401
Subsystem of EMBL GEMs Pseudonocardia acaciae DSM 45401, a genome-scale metabolic model of Pseudonocardia acaciae DSM 45401. It holds 6 reactions and 8 genes.
The model file names no subsystems; reactions are grouped by the subsystem or pathway that their identifiers have in BiGG, VMH, KEGG or MetaCyc, so a group may be only a fragment of its pathway.

1. Malate synthase, EC 2.3.3.9
   Acetyl-CoA + Glyoxylate + H2O => CoA + H+ + L-Malate  (cytosol)
   Genes: WP_028924815.1

2. Malic enzyme (NAD), EC 1.1.1.39
   L-Malate + NAD+ => CO2 + NADH + Pyruvate  (cytosol)
   Genes: WP_084211476.1

3. Malic enzyme (NADP), EC 1.1.1.40
   L-Malate + NADP+ => CO2 + NADPH + Pyruvate  (cytosol)
   Genes: WP_028925390.1 or WP_084211476.1

4. Inorganic diphosphatase, EC 3.6.1.1
   H2O + Diphosphate => H+ + 2 Phosphate  (cytosol)
   Genes: WP_028925453.1 or WP_028926796.1 or WP_037068120.1 or WP_084211499.1

5. Inorganic triphosphatase, EC 3.6.1.25
   H2O + Inorganic triphosphate => H+ + Phosphate + Diphosphate  (cytosol)
   Genes: WP_037068120.1 or WP_084211499.1

6. Phosphoenolpyruvate carboxykinase, EC 4.1.1.49
   ATP + Oxaloacetate => ADP + CO2 + Phosphoenolpyruvate  (cytosol)
   Genes: WP_028924363.1

Genes: WP_028924815.1, WP_084211476.1, WP_028925390.1, WP_028925453.1, WP_028926796.1, WP_037068120.1, WP_084211499.1, WP_028924363.1